Pathway: Porphyrin metabolism - Chlamydophila parapsittaci
KEGG pathway cpaa00860
Organism: Chlamydophila parapsittaci (Prokaryotes > Bacteria > Chlamydiota > Chlamydia)
The steps and any description are KEGG's general ones. This genome's genes are matched to them by orthology.
Only part of this genome's gene assignments is listed here.
Class: Metabolism > Metabolism of cofactors and vitamins

[Reactions]
- 5-Aminolevulinate => Porphobilinogen. 2 5-Aminolevulinate <=> Porphobilinogen + 2 H2O (R00036, EC 4.2.1.24). Catalysed by porphobilinogen synthase: hemB (FI836_02690).
- Coproporphyrinogen III => Protoporphyrinogen IX. Coproporphyrinogen III + 2 S-Adenosyl-L-methionine <=> Protoporphyrinogen IX + 2 CO2 + 2 L-Methionine + 2 5'-Deoxyadenosine (R06895, EC 1.3.98.3). Catalysed by oxygen-independent coproporphyrinogen III oxidase: hemN (FI836_01980).

[Modules complete in this genome]
- Heme biosynthesis, plants and bacteria, glutamate => heme (M00121)
